Exercise-induced circadian regulation
Sus scrofa pathway, WikiPathways WP410
This pathway was inferred from Homo sapiens pathway WP410.gpml (WP410_r141645) with a 92.0% conversion rate.
Classified as: cell of skeletal muscle; regulatory pathway

Human genes regulated in the diurnal comparison with orthologues that display circadian regulation in mouse heart and liver (Panda 2002, Storch 2002), and SCN (Panda 2002). The 608 significantly regulated (P < 0.05) hSkM genes identified in the diurnal comparison (0800 h and 2000 h) were subjected to an additional statistical filter of absolute fold change > 20% (n = 239) and linked to mouse circadianally regulated orthologues. This pathway represents the resultant 44 putative hSkM circadianally regulated genes; L, promoter for the light-responsive element; E, E-box (Clock/Bmal1 promoter). Orthologue information is denoted to the left of the gene boxes: mHrts and mLvrs, mouse orthologue was circadianally regulated as described  (Storch 2002) in mouse heart or liver, respectively; mLvrp and mSCNp, mouse orthologue was diurnally regulated as described (Panda 2002) in mouse liver or SCN, respectively.
Based on Zambon et al, Genome Biol. 2003;4(10):R61.

Proteins on this pathway have targeted assays available via the CPTAC Assay Portal

Steps of the pathway (the order is not curated; it follows the arrows of the diagram):
1. CRY1 [nucleus] -> CRY1
2. CRY2 [nucleus] -> CRY2
3. CRY2:CRY1:PER2:PER1 complex -| (CLOCK, ARNTL (BMAL1))
4. E-Box [nucleus] drives transcription or translation of PER1 [nucleus]
5. PER1 [nucleus] -> PER1
6. E-Box [nucleus] drives transcription or translation of PER2 [nucleus]
7. PER2 [nucleus] -> PER2

Also drawn, without a connecting line: HERPUD1; UCP3; PPP2CB; GSTM3; ERC2; UGP2; PSMA4; AZIN1; CLDN5; SUMO1 (LOC100737265); PIGF; PPP1R3C; TUBB3; GFRA1; SLA-DMA; TAB2; HSPA8; QKI; DNAJA1; SUMO3; BTG1; GSTP1; EIF4G2; NCKAP1; TOB1; VAPA; MYF6 [nucleus]; G0S2; GENX-3414 (STBD1); CEBPB [nucleus]; DAZAP2; NR1D2 [nucleus]; IDI1 (LOC100625049); RBPMS [nucleus]; KLF9 [nucleus]; HIST1H2BN [nucleus]; ETV6 [nucleus]; PURA [nucleus]; NCOA4 [nucleus]; SF3A3 [nucleus]; CBX3 [nucleus]; ZFR [nucleus]

Gene products (46): ZFR, NCKAP1, CLDN5, CRY1, SLA-DMA, STBD1, PPP2CB, GFRA1, CEBPB, HERPUD1, HSPA8, ERC2, QKI, TUBB3, VAPA, TOB1, PER1, DAZAP2, MYF6, LOC100625049, KLF9, CRY2, BTG1, GSTM3, PPP1R3C, NCOA4, CLOCK, LOC100737265, RBPMS, PURA, PIGF, NR1D2, PSMA4, BMAL1, UGP2, SUMO3, TAB2, SF3A3, EIF4G2, DNAJA1, PER2, UCP3, CBX3, G0S2, ETV6, AZIN1

Diagram labels: Protein modification; Metabolism; mHrts Lvrsp; mHrts; mLvrp mSCNp; mLvrs; Structural / cytoskeleton; mHrts mLvrs,p; mSCNp; mLvrs,p; Signaling; Chaperone; mHrts mLvrs; mHrts mLvrs, mSCNp; mLvrp; Other; Cell Cycle; Nucleus; mLvrs,p SCNp; Transcription; mHrts mLvrp; DNA/RNA binding; mHrts mLvrs,p mSCNp
Notes on components:
- QKI: 95096 at (mouse)
References:
- Storch KF et al. (2002) Extensive and divergent circadian gene expression in liver and heart. Nature. PMID 11967526
- Panda S et al. (2002) Coordinated transcription of key pathways in the mouse by the circadian clock. Cell. PMID 12015981
- Zambon AC et al. (2003) Time- and exercise-dependent gene regulation in human skeletal muscle. Genome Biol. PMID 14519196